Organism: Ziziphus jujuba
Source: PlantRegMap (part 1 of 2)
Method: promoter motif matches that lie in conserved elements or pass the FunTFBS conservation filter

Targets with a functional binding site (FunTFBS) (391):
LOC107413050, LOC107430610, LOC107412197, LOC107434373, LOC107414403, LOC107417762, LOC107404079, LOC107419831, LOC107428402, LOC107419472, LOC107422737, LOC107403551, LOC107429332, LOC107422093, LOC107411077, LOC107422271, LOC107429520, LOC107405339, LOC107403578, LOC107415480, LOC107406990, LOC107415147, LOC107422443, LOC107429147, LOC107405569,
LOC107422100, LOC107423954, LOC107419471, LOC107421677, LOC107415903, LOC107415817, LOC107418587, LOC107426442, LOC107426645, LOC107414093, LOC107423464, TRNAH-GUG, LOC107413035, LOC107423143, LOC107409453, LOC107416202, LOC107425917, LOC107418534, LOC107424654, LOC107417180, LOC107431390, LOC107432784, LOC107413278, LOC107411514, LOC107428482,
LOC107421009, LOC107415100, LOC107423224, LOC107428019, LOC107424681, LOC107414881, TRNAM-CAU, LOC107428146, LOC107426911, LOC107408760, LOC107428741, LOC107405973, LOC107415748, LOC107415049, LOC107420849, LOC107423444, LOC107419854, LOC107427320, LOC107432336, LOC107415616, LOC107426665, LOC107434999, LOC107432992, LOC107431778, LOC107404477,
LOC107419687, LOC107424593, LOC107425345, LOC107405822, LOC107414282, LOC107412953, LOC107422232, LOC107403370, LOC107414555, LOC107427015, LOC107423566, LOC107427396, LOC107429136, LOC107416485, LOC107425034, LOC107422140, LOC107418252, LOC107425559, LOC107415767, LOC107403644, LOC107431282, LOC107427655, LOC107416486, LOC107404720, LOC107412952,
LOC107419025, LOC107426571, LOC107418824, LOC107434308, LOC107434921, LOC107411158, LOC107416767, LOC107422981, LOC107429004, LOC107433593, LOC107404739, LOC107423970, LOC107416167, LOC107411602, LOC107412017, LOC107435217, LOC107421760, LOC107433740, LOC107416352, LOC107434868, LOC107409426, LOC107427586, LOC107431060, LOC107432021, LOC107405109,
LOC107425296, LOC107424170, LOC107432384, LOC107425692, LOC107416581, LOC107404534, LOC107424803, LOC107430750, LOC107416592, LOC107409841, LOC107418571, LOC107434998, LOC107425640, LOC107426844, LOC107433480, LOC107413937, LOC107434615, LOC107410708, LOC107429841, LOC107426808, LOC107411870, LOC107420256, LOC107404463, LOC107405705, LOC107423558,
LOC107407983, LOC107423546, TRNAD-GUC, LOC107433639, LOC107403749, LOC107422303, LOC107414979, LOC107406404, LOC107427148, LOC107406882, LOC107422321, LOC107435472, LOC107427570, LOC107412080, LOC107403651, LOC107427788, LOC107430637, LOC107424791, LOC107411495, LOC107429452, LOC107426930, LOC107427744, LOC107434175, LOC107435330, LOC107426670,
LOC107426608, LOC107426373, LOC107420804, LOC107429295, LOC107413965, LOC107417972, LOC107405954, LOC107423124, LOC107417333, LOC107419418, LOC107421032, LOC107434338, LOC107417880, LOC107414099, LOC107433163, LOC107429834, LOC107431039, LOC107429419, LOC107422474, LOC107418265, LOC107418652, LOC107430164, LOC107413724, LOC107429680, LOC107413157,
LOC107430000, LOC107405089, LOC107429175, LOC107417381, LOC107424844, LOC107403909, LOC107422946, LOC107431543, LOC107429871, LOC107435002, LOC107421150, LOC107415733, LOC107431084, LOC107411359, LOC107412525, LOC107423581, LOC107423041, LOC107415380, LOC107432053, LOC107433002, LOC107416179, LOC107411713, LOC107423328, LOC107406975, LOC107433056,
LOC107413451, LOC107430922, LOC107414138, LOC107410838, LOC107403363, LOC107407171, LOC107415411, LOC107406896, LOC107410247, LOC107415131, LOC107404583, LOC107416656, LOC107435215, LOC107406069, LOC107432413, LOC107412846, LOC107405087, LOC107424400, LOC107404294, LOC107414341, LOC107414563, LOC107414242, LOC107407654, LOC107435553, LOC107404371,
LOC107403680, LOC107404957, LOC107420964, LOC107434332, LOC107416285, LOC107417337, LOC107406901, LOC107405453, LOC107407311, LOC107406920, LOC107428018, LOC107414884, LOC107432941, LOC107405751, LOC107420392, LOC107403899, LOC107411469, LOC107410384, LOC107417172, LOC107427535, LOC107405088, LOC107413400, LOC107405028, LOC107426579, LOC107407001,
LOC107429211, LOC107429081, LOC107429473, LOC107432383, LOC107412787, LOC107431793, LOC107405516, LOC107433295, LOC107432573, LOC107418068, LOC107432198, LOC107406063, LOC107424140, LOC107407377, LOC107422442, LOC107413571, LOC107407021, LOC107433196, LOC107428374, LOC107413955, LOC107413534, LOC107405058, LOC107424794, LOC107435229, LOC107405357,
LOC107404635, LOC107424727, LOC107412600, LOC107426621, LOC107428496, LOC107417606, LOC107405329, LOC107432575, LOC107434324, LOC107416956, LOC107405574, LOC107418450, LOC107420788, LOC107421225, LOC107432379, LOC107426770, LOC107432734, LOC107417849, LOC107404509, LOC107412425, LOC107419626, LOC107403265, LOC107424661, LOC107417371, LOC107403788,
LOC107428844, LOC107404161, LOC107418725, LOC107416249, LOC107431185, LOC107404170, LOC107417475, LOC107416785, LOC107431173, LOC107419776, LOC107432583, LOC107411033, LOC107426877, LOC107418384, LOC107432692, LOC107404285, TRNAE-CUC, LOC107415572, LOC107435219, LOC107428893, LOC107405188, LOC107414001, LOC107430849, LOC107429442, LOC107426600,
LOC107413810, LOC107418094, LOC107424185, LOC107427340, LOC107405844, LOC107434704, LOC107425215, LOC107429657, LOC107423323, LOC107425516, LOC107422950, LOC107411135, LOC107426292, LOC107430850, LOC107419265, LOC107425385, LOC107431639, LOC107432827, LOC107419594, LOC107414718, LOC107406885, LOC107424121, TRNAG-CCC, LOC107429130, LOC107426643,
LOC107419059, LOC107422793, LOC107417245, LOC107418989, LOC107414910, LOC107428028, LOC107427324, LOC107424095, LOC107422576, LOC107418370, LOC107408991, LOC107422392, LOC107431003, LOC107425612, LOC107412521, LOC107404589

Targets with a motif in a conserved element (2266):
LOC107403251, LOC107403271, LOC107403310, LOC107403311, LOC107403333, LOC107403364, LOC107403374, LOC107403384, LOC107403386, LOC107403392, LOC107403397, LOC107403423, LOC107403434, LOC107403448, LOC107403452, LOC107403454, LOC107403473, LOC107403476, LOC107403482, LOC107403495, LOC107403519, LOC107403524, LOC107403526, LOC107403542, LOC107403584,
LOC107403589, LOC107403594, LOC107403596, LOC107403625, LOC107403626, LOC107403656, LOC107403657, LOC107403712, LOC107403719, LOC107403723, LOC107403727, LOC107403728, LOC107403729, LOC107403755, LOC107403766, LOC107403771, LOC107403849, LOC107403872, LOC107403875, LOC107403922, LOC107403938, LOC107403956, LOC107403979, LOC107403983, LOC107403988,
LOC107403994, LOC107404041, LOC107404049, LOC107404083, LOC107404086, LOC107404089, LOC107404119, LOC107404122, LOC107404139, LOC107404145, LOC107404152, LOC107404172, LOC107404173, LOC107404196, LOC107404215, LOC107404222, LOC107404247, LOC107404256, LOC107404257, LOC107404259, LOC107404277, LOC107404280, LOC107404288, LOC107404296, LOC107404304,
LOC107404320, LOC107404323, LOC107404340, LOC107404343, LOC107404344, LOC107404357, LOC107404383, LOC107404388, LOC107404397, LOC107404402, LOC107404408, LOC107404410, LOC107404422, LOC107404432, LOC107404464, LOC107404500, LOC107404507, LOC107404508, LOC107404515, LOC107404556, LOC107404557, LOC107404568, LOC107404587, LOC107404605, LOC107404609,
LOC107404611, LOC107404624, LOC107404631, LOC107404644, LOC107404663, LOC107404675, LOC107404690, LOC107404710, LOC107404745, LOC107404748, LOC107404749, LOC107404755, LOC107404769, LOC107404771, LOC107404773, LOC107404777, LOC107404784, LOC107404799, LOC107404832, LOC107404843, LOC107404875, LOC107404913, LOC107404920, LOC107404931, LOC107404938,
LOC107404956, LOC107404965, LOC107405020, LOC107405038, LOC107405051, LOC107405073, LOC107405086, LOC107405098, LOC107405105, LOC107405133, LOC107405158, LOC107405169, LOC107405172, LOC107405176, LOC107405197, LOC107405237, LOC107405241, LOC107405251, LOC107405281, LOC107405284, LOC107405304, LOC107405306, LOC107405307, LOC107405310, LOC107405323,
LOC107405328, LOC107405330, LOC107405340, LOC107405366, LOC107405369, LOC107405383, LOC107405389, LOC107405403, LOC107405408, LOC107405418, LOC107405435, LOC107405469, LOC107405476, LOC107405480, LOC107405483, LOC107405491, LOC107405501, LOC107405529, LOC107405530, LOC107405539, LOC107405550, LOC107405561, LOC107405568, LOC107405571, LOC107405577,
LOC107405589, LOC107405621, LOC107405632, LOC107405640, LOC107405648, LOC107405650, LOC107405665, LOC107405674, LOC107405676, LOC107405684, LOC107405685, LOC107405686, LOC107405734, LOC107405744, LOC107405749, LOC107405790, LOC107405807, LOC107405813, LOC107405823, LOC107405837, LOC107405859, LOC107405863, LOC107405897, LOC107405913, LOC107405914,
LOC107405946, LOC107405975, LOC107406006, LOC107406011, LOC107406018, LOC107406022, LOC107406038, LOC107406052, LOC107406054, LOC107406056, LOC107406068, LOC107406070, LOC107406104, LOC107406129, LOC107406151, LOC107406155, LOC107406184, LOC107406195, LOC107406206, LOC107406209, LOC107406234, LOC107406247, LOC107406252, LOC107406256, LOC107406261,
LOC107406314, LOC107406318, LOC107406320, LOC107406323, LOC107406346, LOC107406371, LOC107406384, LOC107406385, LOC107406434, LOC107406445, LOC107406457, LOC107406458, LOC107406465, LOC107406475, LOC107406503, LOC107406505, LOC107406506, LOC107406509, LOC107406534, LOC107406540, LOC107406546, LOC107406550, LOC107406587, LOC107406603, LOC107406609,
LOC107406616, LOC107406621, LOC107406622, LOC107406647, LOC107406662, LOC107406663, LOC107406668, LOC107406671, LOC107406675, LOC107406676, LOC107406683, LOC107406684, LOC107406685, LOC107406694, LOC107406697, LOC107406700, LOC107406705, LOC107406727, LOC107406734, LOC107406741, LOC107406745, LOC107406759, LOC107406760, LOC107406785, LOC107406787,
LOC107406788, LOC107406805, LOC107406852, LOC107406854, LOC107406912, LOC107406915, LOC107406921, LOC107406925, LOC107406942, LOC107406945, LOC107406955, LOC107406957, LOC107406959, LOC107406962, LOC107406988, LOC107407008, LOC107407009, LOC107407019, LOC107407057, LOC107407061, LOC107407063, LOC107407064, LOC107407071, LOC107407088, LOC107407095,
LOC107407111, LOC107407120, LOC107407142, LOC107407149, LOC107407150, LOC107407161, LOC107407173, LOC107407180, LOC107407194, LOC107407204, LOC107407235, LOC107407277, LOC107407278, LOC107407292, LOC107407310, LOC107407312, LOC107407339, LOC107407364, LOC107407386, LOC107407392, LOC107407398, LOC107407424, LOC107407431, LOC107407497, LOC107407519,
LOC107407551, LOC107407572, LOC107407584, LOC107407585, LOC107407592, LOC107407603, LOC107407608, LOC107407612, LOC107407614, LOC107407629, LOC107407723, LOC107407746, LOC107407934, LOC107408147, LOC107408194, LOC107408434, LOC107408571, LOC107408736, LOC107408839, LOC107408857, LOC107409137, LOC107409154, LOC107409301, LOC107409852, LOC107409892,
LOC107409987, LOC107410160, LOC107410189, LOC107410235, LOC107410253, LOC107410262, LOC107410264, LOC107410266, LOC107410267, LOC107410281, LOC107410285, LOC107410289, LOC107410309, LOC107410327, LOC107410344, LOC107410357, LOC107410363, LOC107410370, LOC107410388, LOC107410396, LOC107410423, LOC107410424, LOC107410509, LOC107410524, LOC107410535,
LOC107410539, LOC107410540, LOC107410558, LOC107410562, LOC107410564, LOC107410583, LOC107410598, LOC107410599, LOC107410604, LOC107410606, LOC107410620, LOC107410630, LOC107410639, LOC107410672, LOC107410715, LOC107410716, LOC107410718, LOC107410733, LOC107410742, LOC107410759, LOC107410785, LOC107410835, LOC107410837, LOC107410849, LOC107410860,
LOC107410893, LOC107410964, LOC107410974, LOC107411000, LOC107411012, LOC107411023, LOC107411035, LOC107411046, LOC107411054, LOC107411064, LOC107411096, LOC107411109, LOC107411132, LOC107411148, LOC107411149, LOC107411163, LOC107411164, LOC107411166, LOC107411171, LOC107411180, LOC107411182, LOC107411194, LOC107411198, LOC107411214, LOC107411215,
LOC107411240, LOC107411261, LOC107411275, LOC107411278, LOC107411296, LOC107411297, LOC107411301, LOC107411320, LOC107411328, LOC107411354, LOC107411370, LOC107411373, LOC107411376, LOC107411384, LOC107411385, LOC107411386, LOC107411410, LOC107411414, LOC107411417, LOC107411423, LOC107411431, LOC107411434, LOC107411437, LOC107411440, LOC107411467,
LOC107411491, LOC107411510, LOC107411526, LOC107411548, LOC107411558, LOC107411563, LOC107411567, LOC107411594, LOC107411614, LOC107411615, LOC107411618, LOC107411633, LOC107411656, LOC107411657, LOC107411665, LOC107411673, LOC107411675, LOC107411680, LOC107411714, LOC107411725, LOC107411788, LOC107411796, LOC107411802, LOC107411804, LOC107411812,
LOC107411815, LOC107411819, LOC107411830, LOC107411846, LOC107411855, LOC107411873, LOC107411883, LOC107411910, LOC107411915, LOC107411925, LOC107411927, LOC107411930, LOC107411970, LOC107411974, LOC107411977, LOC107411978, LOC107411989, LOC107411992, LOC107412013, LOC107412041, LOC107412046, LOC107412081, LOC107412097, LOC107412099, LOC107412105,
LOC107412117, LOC107412119, LOC107412147, LOC107412149, LOC107412150, LOC107412151, LOC107412159, LOC107412170, LOC107412171, LOC107412187, LOC107412221, LOC107412222, LOC107412223, LOC107412254, LOC107412257, LOC107412271, LOC107412272, LOC107412273, LOC107412302, LOC107412311, LOC107412320, LOC107412323, LOC107412353, LOC107412368, LOC107412372,
LOC107412390, LOC107412394, LOC107412397, LOC107412440, LOC107412457, LOC107412466, LOC107412472, LOC107412478, LOC107412485, LOC107412518, LOC107412527, LOC107412530, LOC107412534, LOC107412541, LOC107412542, LOC107412556, LOC107412559, LOC107412560, LOC107412583, LOC107412585, LOC107412592, LOC107412593, LOC107412602, LOC107412621, LOC107412645,
LOC107412646, LOC107412651, LOC107412678, LOC107412679, LOC107412682, LOC107412692, LOC107412695, LOC107412700, LOC107412701, LOC107412705, LOC107412751, LOC107412753, LOC107412762, LOC107412766, LOC107412777, LOC107412783, LOC107412785, LOC107412786, LOC107412804, LOC107412845, LOC107412864, LOC107412865, LOC107412889, LOC107412896, LOC107412901,
LOC107412904, LOC107412906, LOC107412912, LOC107412919, LOC107412931, LOC107412936, LOC107412947, LOC107412990, LOC107413024, LOC107413030, LOC107413075, LOC107413087, LOC107413090, LOC107413092, LOC107413096, LOC107413107, LOC107413112, LOC107413113, LOC107413117, LOC107413144, LOC107413164, LOC107413170, LOC107413171, LOC107413199, LOC107413216,
LOC107413224, LOC107413226, LOC107413249, LOC107413257, LOC107413284, LOC107413294, LOC107413297, LOC107413298, LOC107413314, LOC107413337, LOC107413347, LOC107413360, LOC107413369, LOC107413448, LOC107413457, LOC107413487, LOC107413495, LOC107413513, LOC107413523, LOC107413526, LOC107413529, LOC107413530, LOC107413532, LOC107413533, LOC107413535,
LOC107413541, LOC107413586, LOC107413593, LOC107413611, LOC107413621, LOC107413624, LOC107413626, LOC107413629, LOC107413630, LOC107413632, LOC107413648, LOC107413666, LOC107413702, LOC107413704, LOC107413708, LOC107413730, LOC107413740, LOC107413755, LOC107413759, LOC107413768, LOC107413769, LOC107413802, LOC107413817, LOC107413822, LOC107413848,
LOC107413850, LOC107413857, LOC107413859, LOC107413860, LOC107413878, LOC107413893, LOC107413894, LOC107413898, LOC107413905, LOC107413908, LOC107413911, LOC107413921, LOC107413948, LOC107413964, LOC107413969, LOC107413975, LOC107414003, LOC107414006, LOC107414009, LOC107414013, LOC107414014, LOC107414017, LOC107414026, LOC107414043, LOC107414051,
LOC107414077, LOC107414091, LOC107414132, LOC107414154, LOC107414156, LOC107414158, LOC107414166, LOC107414174, LOC107414175, LOC107414181, LOC107414192, LOC107414217, LOC107414219, LOC107414220, LOC107414228, LOC107414241, LOC107414264, LOC107414299, LOC107414313, LOC107414340, LOC107414345, LOC107414371, LOC107414377, LOC107414422, LOC107414431,
LOC107414464, LOC107414468, LOC107414532, LOC107414540, LOC107414544, LOC107414570, LOC107414574, LOC107414579, LOC107414611, LOC107414616, LOC107414665, LOC107414703, LOC107414717, LOC107414729, LOC107414751, LOC107414755, LOC107414756, LOC107414760, LOC107414764, LOC107414782, LOC107414800, LOC107414843, LOC107414846, LOC107414859, LOC107414861,
LOC107414893, LOC107414894, LOC107414911, LOC107414922, LOC107414923, LOC107414949, LOC107414953, LOC107414965, LOC107414966, LOC107414967, LOC107414974, LOC107414976, LOC107414988, LOC107414999, LOC107415020, LOC107415028, LOC107415032, LOC107415037, LOC107415054, LOC107415055, LOC107415074, LOC107415075, LOC107415086, LOC107415143, LOC107415185,
LOC107415192, LOC107415259, LOC107415291, LOC107415298, LOC107415300, LOC107415318, LOC107415326, LOC107415341, LOC107415344, LOC107415355, LOC107415356, LOC107415392, LOC107415394, LOC107415406, LOC107415417, LOC107415421, LOC107415447, LOC107415459, LOC107415460, LOC107415467, LOC107415475, LOC107415479, LOC107415513, LOC107415548, LOC107415579,
LOC107415590, LOC107415597, LOC107415598, LOC107415604, LOC107415649, LOC107415669, LOC107415680, LOC107415684, LOC107415708, LOC107415728, LOC107415742, LOC107415768, LOC107415778, LOC107415782, LOC107415798, LOC107415799, LOC107415819, LOC107415896, LOC107415899, LOC107415911, LOC107415919, LOC107415920, LOC107415931, LOC107415938, LOC107415939,
LOC107415940, LOC107415943, LOC107415959, LOC107415974, LOC107415980, LOC107415992, LOC107415997, LOC107416002, LOC107416039, LOC107416043, LOC107416044, LOC107416046, LOC107416063, LOC107416074, LOC107416107, LOC107416121, LOC107416135, LOC107416192, LOC107416194, LOC107416198, LOC107416203, LOC107416206, LOC107416235, LOC107416236, LOC107416245,
LOC107416257, LOC107416266, LOC107416270, LOC107416287, LOC107416288, LOC107416297, LOC107416301, LOC107416326, LOC107416368, LOC107416371, LOC107416379, LOC107416394, LOC107416418, LOC107416469, LOC107416480, LOC107416520, LOC107416521, LOC107416533, LOC107416536, LOC107416538, LOC107416542, LOC107416544, LOC107416563, LOC107416567, LOC107416568,
LOC107416608, LOC107416627, LOC107416659, LOC107416681, LOC107416687, LOC107416706, LOC107416712, LOC107416723, LOC107416725, LOC107416774, LOC107416780, LOC107416799, LOC107416804, LOC107416811, LOC107416826, LOC107416828, LOC107416831, LOC107416853, LOC107416856, LOC107416861, LOC107416863, LOC107416868, LOC107416943, LOC107416948, LOC107416949,
LOC107416957, LOC107416968, LOC107416979, LOC107417027, LOC107417040, LOC107417052, LOC107417068, LOC107417076, LOC107417080, LOC107417089, LOC107417116, LOC107417121, LOC107417129, LOC107417134, LOC107417141, LOC107417146, LOC107417147, LOC107417150, LOC107417152, LOC107417155, LOC107417160, LOC107417169, LOC107417170, LOC107417177, LOC107417193,
LOC107417196, LOC107417198, LOC107417229, LOC107417270, LOC107417271, LOC107417277, LOC107417286, LOC107417309, LOC107417346, LOC107417350, LOC107417400, LOC107417413, LOC107417424, LOC107417456, LOC107417485, LOC107417519, LOC107417544, LOC107417559, LOC107417565, LOC107417571, LOC107417580, LOC107417581, LOC107417582, LOC107417595, LOC107417597,
LOC107417601, LOC107417603, LOC107417607, LOC107417619, LOC107417621, LOC107417633, LOC107417640, LOC107417642, LOC107417643, LOC107417665, LOC107417668, LOC107417669, LOC107417676, LOC107417680, LOC107417710, LOC107417774, LOC107417781, LOC107417851, LOC107417867, LOC107417877, LOC107417888, LOC107417900, LOC107417909, LOC107417913, LOC107417927

Regulon: LOC107409268 targets
